A KEGG organism pathway
Organism: Pseudomonas orientalis (Prokaryotes > Bacteria > other Gammaproteobacteria > Pseudomonas)
Genes are placed on KEGG's reference pathway by orthology. The organism may not use every step.
Only part of this genome's gene assignments is listed here.

Reaction sequence 1 (genes listed for only part of it):
(1) Palmitoyl-CoA => trans-Hexadec-2-enoyl-CoA. Palmitoyl-CoA + FAD <=> trans-Hexadec-2-enoyl-CoA + FADH2 (R01279, EC 1.3.8.7, 1.3.99.-). Catalysed by acyl-CoA dehydrogenase: BOP93_15910; acyl-CoA dehydrogenase: fadE (BOP93_08780).
(2) trans-Hexadec-2-enoyl-CoA <=> (S)-3-Hydroxyhexadecanoyl-CoA. (S)-3-Hydroxyhexadecanoyl-CoA <=> trans-Hexadec-2-enoyl-CoA + H2O (R04738, EC 4.2.1.17). Catalysed by enoyl-CoA hydratase: BOP93_12555; 3-hydroxyacyl-CoA dehydrogenase / enoyl-CoA hydratase / 3-hydroxybutyryl-CoA epimerase: BOP93_19330; 3-hydroxyacyl-CoA dehydrogenase / enoyl-CoA hydratase / 3-hydroxybutyryl-CoA epimerase / enoyl-CoA isomerase: BOP93_07460.
(3) (S)-3-Hydroxyhexadecanoyl-CoA <=> 3-Oxopalmitoyl-CoA. (S)-3-Hydroxyhexadecanoyl-CoA + NAD+ <=> 3-Oxopalmitoyl-CoA + NADH + H+ (R04737, EC 1.1.1.35). Catalysed by 3-hydroxyacyl-CoA dehydrogenase / enoyl-CoA hydratase / 3-hydroxybutyryl-CoA epimerase: BOP93_19330; 3-hydroxyacyl-CoA dehydrogenase / enoyl-CoA hydratase / 3-hydroxybutyryl-CoA epimerase / enoyl-CoA isomerase: BOP93_07460.
(4) 3-Oxopalmitoyl-CoA <=> Tetradecanoyl-CoA + Acetyl-CoA. Tetradecanoyl-CoA + Acetyl-CoA <=> CoA + 3-Oxopalmitoyl-CoA (R03991, EC 2.3.1.16). Catalysed by acetyl-CoA acyltransferase: fadA (BOP93_07465), BOP93_17720.
(5) Tetradecanoyl-CoA => trans-Tetradec-2-enoyl-CoA. Tetradecanoyl-CoA + FAD <=> trans-Tetradec-2-enoyl-CoA + FADH2 (R03990, EC 1.3.8.7, 1.3.99.-). Catalysed by acyl-CoA dehydrogenase: BOP93_15910; acyl-CoA dehydrogenase: fadE.
(6) trans-Tetradec-2-enoyl-CoA <=> (S)-3-Hydroxytetradecanoyl-CoA. (S)-3-Hydroxytetradecanoyl-CoA <=> trans-Tetradec-2-enoyl-CoA + H2O (R04740, EC 4.2.1.17). Catalysed by enoyl-CoA hydratase: BOP93_12555; 3-hydroxyacyl-CoA dehydrogenase / enoyl-CoA hydratase / 3-hydroxybutyryl-CoA epimerase: BOP93_19330; 3-hydroxyacyl-CoA dehydrogenase / enoyl-CoA hydratase / 3-hydroxybutyryl-CoA epimerase / enoyl-CoA isomerase: BOP93_07460.
(7) (S)-3-Hydroxytetradecanoyl-CoA <=> 3-Oxotetradecanoyl-CoA. (S)-3-Hydroxytetradecanoyl-CoA + NAD+ <=> 3-Oxotetradecanoyl-CoA + NADH (R04739, EC 1.1.1.35). Catalysed by 3-hydroxyacyl-CoA dehydrogenase / enoyl-CoA hydratase / 3-hydroxybutyryl-CoA epimerase: BOP93_19330; 3-hydroxyacyl-CoA dehydrogenase / enoyl-CoA hydratase / 3-hydroxybutyryl-CoA epimerase / enoyl-CoA isomerase: BOP93_07460.
(8) 3-Oxotetradecanoyl-CoA <=> Lauroyl-CoA + Acetyl-CoA. Lauroyl-CoA + Acetyl-CoA <=> CoA + 3-Oxotetradecanoyl-CoA (R03858, EC 2.3.1.16). Catalysed by acetyl-CoA acyltransferase: fadA, BOP93_17720.
(9) Lauroyl-CoA => 2-trans-Dodecenoyl-CoA. Lauroyl-CoA + FAD <=> 2-trans-Dodecenoyl-CoA + FADH2 (R03857, EC 1.3.8.7, 1.3.99.-). Catalysed by acyl-CoA dehydrogenase: BOP93_15910; acyl-CoA dehydrogenase: fadE.
(10) 2-trans-Dodecenoyl-CoA <=> (S)-3-Hydroxydodecanoyl-CoA. (S)-3-Hydroxydodecanoyl-CoA <=> 2-trans-Dodecenoyl-CoA + H2O (R04170, EC 4.2.1.17). Catalysed by enoyl-CoA hydratase: BOP93_12555; 3-hydroxyacyl-CoA dehydrogenase / enoyl-CoA hydratase / 3-hydroxybutyryl-CoA epimerase: BOP93_19330; 3-hydroxyacyl-CoA dehydrogenase / enoyl-CoA hydratase / 3-hydroxybutyryl-CoA epimerase / enoyl-CoA isomerase: BOP93_07460.
(11) (S)-3-Hydroxydodecanoyl-CoA <=> 3-Oxododecanoyl-CoA. (S)-3-Hydroxydodecanoyl-CoA + NAD+ <=> 3-Oxododecanoyl-CoA + NADH + H+ (R04741, EC 1.1.1.35). Catalysed by 3-hydroxyacyl-CoA dehydrogenase / enoyl-CoA hydratase / 3-hydroxybutyryl-CoA epimerase: BOP93_19330; 3-hydroxyacyl-CoA dehydrogenase / enoyl-CoA hydratase / 3-hydroxybutyryl-CoA epimerase / enoyl-CoA isomerase: BOP93_07460.
(12) 3-Oxododecanoyl-CoA <=> Decanoyl-CoA + Acetyl-CoA. Decanoyl-CoA + Acetyl-CoA <=> CoA + 3-Oxododecanoyl-CoA (R04742, EC 2.3.1.16). Catalysed by acetyl-CoA acyltransferase: fadA, BOP93_17720.
(13) Decanoyl-CoA => trans-Dec-2-enoyl-CoA. Decanoyl-CoA + FAD <=> trans-Dec-2-enoyl-CoA + FADH2 (R04754, EC 1.3.8.7, 1.3.99.-). Catalysed by acyl-CoA dehydrogenase: BOP93_15910; acyl-CoA dehydrogenase: fadE.
(14) trans-Dec-2-enoyl-CoA <=> (S)-Hydroxydecanoyl-CoA. (S)-Hydroxydecanoyl-CoA <=> trans-Dec-2-enoyl-CoA + H2O (R04744, EC 4.2.1.17). Catalysed by enoyl-CoA hydratase: BOP93_12555; 3-hydroxyacyl-CoA dehydrogenase / enoyl-CoA hydratase / 3-hydroxybutyryl-CoA epimerase: BOP93_19330; 3-hydroxyacyl-CoA dehydrogenase / enoyl-CoA hydratase / 3-hydroxybutyryl-CoA epimerase / enoyl-CoA isomerase: BOP93_07460.
(15) (S)-Hydroxydecanoyl-CoA <=> 3-Oxodecanoyl-CoA. Reaction R04743.
(16) 3-Oxodecanoyl-CoA <=> Octanoyl-CoA + Acetyl-CoA. Octanoyl-CoA + Acetyl-CoA <=> CoA + 3-Oxodecanoyl-CoA (R03778, EC 2.3.1.16). Catalysed by acetyl-CoA acyltransferase: fadA, BOP93_17720.
(17) Octanoyl-CoA => trans-Oct-2-enoyl-CoA. Octanoyl-CoA + FAD <=> trans-Oct-2-enoyl-CoA + FADH2 (R03777, EC 1.3.8.7, 1.3.99.-). Catalysed by acyl-CoA dehydrogenase: BOP93_15910; acyl-CoA dehydrogenase: fadE.
(18) trans-Oct-2-enoyl-CoA <=> (S)-3-Hydroxyoctanoyl-CoA. (S)-3-Hydroxyoctanoyl-CoA <=> trans-Oct-2-enoyl-CoA + H2O (R04746, EC 4.2.1.17). Catalysed by enoyl-CoA hydratase: BOP93_12555; 3-hydroxyacyl-CoA dehydrogenase / enoyl-CoA hydratase / 3-hydroxybutyryl-CoA epimerase: BOP93_19330; 3-hydroxyacyl-CoA dehydrogenase / enoyl-CoA hydratase / 3-hydroxybutyryl-CoA epimerase / enoyl-CoA isomerase: BOP93_07460.
(19) (S)-3-Hydroxyoctanoyl-CoA <=> 3-Oxooctanoyl-CoA. (S)-3-Hydroxyoctanoyl-CoA + NAD+ <=> 3-Oxooctanoyl-CoA + NADH + H+ (R04745, EC 1.1.1.35). Catalysed by 3-hydroxyacyl-CoA dehydrogenase / enoyl-CoA hydratase / 3-hydroxybutyryl-CoA epimerase: BOP93_19330; 3-hydroxyacyl-CoA dehydrogenase / enoyl-CoA hydratase / 3-hydroxybutyryl-CoA epimerase / enoyl-CoA isomerase: BOP93_07460.
(20) 3-Oxooctanoyl-CoA <=> Hexanoyl-CoA + Acetyl-CoA. Hexanoyl-CoA + Acetyl-CoA <=> CoA + 3-Oxooctanoyl-CoA (R04747, EC 2.3.1.16). Catalysed by acetyl-CoA acyltransferase: fadA, BOP93_17720.
(21) Hexanoyl-CoA => trans-Hex-2-enoyl-CoA. Hexanoyl-CoA + FAD <=> trans-Hex-2-enoyl-CoA + FADH2 (R04751, EC 1.3.8.7, 1.3.99.-). Catalysed by acyl-CoA dehydrogenase: BOP93_15910; acyl-CoA dehydrogenase: fadE.
(22) trans-Hex-2-enoyl-CoA <=> (S)-Hydroxyhexanoyl-CoA. (S)-Hydroxyhexanoyl-CoA <=> trans-Hex-2-enoyl-CoA + H2O (R04749, EC 4.2.1.17). Catalysed by enoyl-CoA hydratase: BOP93_12555; 3-hydroxyacyl-CoA dehydrogenase / enoyl-CoA hydratase / 3-hydroxybutyryl-CoA epimerase: BOP93_19330; 3-hydroxyacyl-CoA dehydrogenase / enoyl-CoA hydratase / 3-hydroxybutyryl-CoA epimerase / enoyl-CoA isomerase: BOP93_07460.
(23) (S)-Hydroxyhexanoyl-CoA <=> 3-Oxohexanoyl-CoA. (S)-Hydroxyhexanoyl-CoA + NAD+ <=> 3-Oxohexanoyl-CoA + NADH + H+ (R04748, EC 1.1.1.35). Catalysed by 3-hydroxyacyl-CoA dehydrogenase / enoyl-CoA hydratase / 3-hydroxybutyryl-CoA epimerase: BOP93_19330; 3-hydroxyacyl-CoA dehydrogenase / enoyl-CoA hydratase / 3-hydroxybutyryl-CoA epimerase / enoyl-CoA isomerase: BOP93_07460.
(24) 3-Oxohexanoyl-CoA <=> Butanoyl-CoA + Acetyl-CoA. Acetyl-CoA + Butanoyl-CoA <=> CoA + 3-Oxohexanoyl-CoA (R01177, EC 2.3.1.16, 2.3.1.9). Catalysed by acetyl-CoA C-acetyltransferase: BOP93_03085, BOP93_09415, BOP93_10265, BOP93_10900, BOP93_12565, BOP93_19335; acetyl-CoA acyltransferase: fadA, BOP93_17720.
(25) Butanoyl-CoA => Crotonoyl-CoA. Butanoyl-CoA + FAD <=> FADH2 + Crotonoyl-CoA (R01175, EC 1.3.8.7, 1.3.99.-). Catalysed by acyl-CoA dehydrogenase: BOP93_15910; acyl-CoA dehydrogenase: fadE.
(26) Crotonoyl-CoA <=> (S)-3-Hydroxybutanoyl-CoA. (S)-3-Hydroxybutanoyl-CoA <=> Crotonoyl-CoA + H2O (R03026, EC 4.2.1.17). Catalysed by enoyl-CoA hydratase: BOP93_12555; 3-hydroxyacyl-CoA dehydrogenase / enoyl-CoA hydratase / 3-hydroxybutyryl-CoA epimerase: BOP93_19330; 3-hydroxyacyl-CoA dehydrogenase / enoyl-CoA hydratase / 3-hydroxybutyryl-CoA epimerase / enoyl-CoA isomerase: BOP93_07460.
(27) (S)-3-Hydroxybutanoyl-CoA <=> Acetoacetyl-CoA. (S)-3-Hydroxybutanoyl-CoA + NAD+ <=> Acetoacetyl-CoA + NADH + H+ (R01975, EC 1.1.1.35). Catalysed by 3-hydroxyacyl-CoA dehydrogenase / enoyl-CoA hydratase / 3-hydroxybutyryl-CoA epimerase: BOP93_19330; 3-hydroxyacyl-CoA dehydrogenase / enoyl-CoA hydratase / 3-hydroxybutyryl-CoA epimerase / enoyl-CoA isomerase: BOP93_07460.
(28) Acetoacetyl-CoA <=> Acetyl-CoA. 2 Acetyl-CoA <=> CoA + Acetoacetyl-CoA (R00238, EC 2.3.1.16, 2.3.1.9). Catalysed by acetyl-CoA C-acetyltransferase: BOP93_03085, BOP93_09415, BOP93_10265, BOP93_10900, BOP93_12565, BOP93_19335; acetyl-CoA acyltransferase: fadA, BOP93_17720.

Further reactions:
* Hexadecanoic acid <=> Palmitoyl-CoA. ATP + Hexadecanoic acid + CoA <=> AMP + Palmitoyl-CoA + Diphosphate (R01280, EC 6.2.1.3). Catalysed by long-chain-fatty-acid---CoA ligase: BOP93_10905, BOP93_20140.
* (S)-3-Hydroxybutanoyl-CoA <=> (R)-3-Hydroxybutanoyl-CoA (R03276, EC 5.1.2.3). Catalysed by 3-hydroxyacyl-CoA dehydrogenase / enoyl-CoA hydratase / 3-hydroxybutyryl-CoA epimerase: BOP93_19330; 3-hydroxyacyl-CoA dehydrogenase / enoyl-CoA hydratase / 3-hydroxybutyryl-CoA epimerase / enoyl-CoA isomerase: BOP93_07460.
* Glutaryl-CoA => Crotonoyl-CoA. Glutaryl-CoA + FAD <=> FADH2 + Crotonoyl-CoA + CO2 (R02487, EC 1.3.8.6). Catalysed by glutaryl-CoA dehydrogenase: BOP93_00555.
* cis,cis-3,6-Dodecadienoyl-CoA <=> trans,cis-Lauro-2,6-dienoyl-CoA (R04756, EC 5.3.3.8). Catalysed by 3-hydroxyacyl-CoA dehydrogenase / enoyl-CoA hydratase / 3-hydroxybutyryl-CoA epimerase / enoyl-CoA isomerase: BOP93_07460.
* Oxidized rubredoxin => Reduced rubredoxin. 2 Reduced rubredoxin + NAD+ + H+ <=> 2 Oxidized rubredoxin + NADH (R02000, EC 1.18.1.3). Catalysed by 3-phenylpropionate/trans-cinnamate dioxygenase ferredoxin reductase component: BOP93_10190.

The pathway described above: Fatty acid degradation - Pseudomonas orientalis
KEGG pathway poi00071
Class: Metabolism > Lipid metabolism

Modules complete in this genome:
* beta-Oxidation, acyl-CoA synthesis (M00086)
* beta-Oxidation (M00087)
